Photosynthesis > photophosphorylation > chlororespiration > NADH dehydrogenase-like (NDH) complex > subcomplex A > component NdhK
Magnolia biondii, MapMan bin assignment (PLAZA 5.0)

Identifier: 1.1.8.1.2.4
Parent bin: Photosynthesis > photophosphorylation > chlororespiration > NADH dehydrogenase-like (NDH) complex > subcomplex A

Genes assigned to this bin (1):
- MBI18_g11245_MAGBIO
